Inositol phosphate metabolism - Halobacillus naozhouensis
KEGG pathway hnz00562
Organism: Halobacillus naozhouensis (Prokaryotes > Bacteria > Bacilli > Halobacillus)
Derived from the reference map by orthology, which does not show that the pathway is active here.
Class: Metabolism > Carbohydrate metabolism

Reactions:
1D-myo-Inositol 3-phosphate => myo-Inositol. 1D-myo-Inositol 3-phosphate + H2O <=> myo-Inositol + Orthophosphate (R01187, EC 3.1.3.25). Catalysed by myo-inositol-1(or 4)-monophosphatase: P9989_09670.
Inositol 1-phosphate => myo-Inositol. Inositol 1-phosphate + H2O <=> myo-Inositol + Orthophosphate (R01185, EC 3.1.3.25). Catalysed by myo-inositol-1(or 4)-monophosphatase: P9989_09670.
3-Oxopropanoate => Acetyl-CoA. 3-Oxopropanoate + CoA + NAD+ <=> Acetyl-CoA + CO2 + NADH + H+ (R00705, EC 1.2.1.18, 1.2.1.27). Catalysed by malonate-semialdehyde dehydrogenase (acetylating) / methylmalonate-semialdehyde dehydrogenase: P9989_04315, P9989_16955.
3-Oxopropanoate => Acetyl-CoA. 3-Oxopropanoate + CoA + NADP+ <=> Acetyl-CoA + CO2 + NADPH + H+ (R00706, EC 1.2.1.18). Catalysed by malonate-semialdehyde dehydrogenase (acetylating) / methylmalonate-semialdehyde dehydrogenase: P9989_04315, P9989_16955.
Glycerone phosphate => D-Glyceraldehyde 3-phosphate. D-Glyceraldehyde 3-phosphate <=> Glycerone phosphate (R01015, EC 5.3.1.1). Catalysed by triosephosphate isomerase (TIM): tpiA (P9989_15245).
myo-Inositol 4-phosphate => myo-Inositol. myo-Inositol 4-phosphate + H2O <=> myo-Inositol + Orthophosphate (R01186, EC 3.1.3.25). Catalysed by myo-inositol-1(or 4)-monophosphatase: P9989_09670.
scyllo-Inositol <=> 2,4,6/3,5-Pentahydroxycyclohexanone. scyllo-Inositol + NADP+ <=> 2,4,6/3,5-Pentahydroxycyclohexanone + NADPH + H+ (R09954, EC 1.1.1.-). Catalysed by scyllo-inositol 2-dehydrogenase (NADP+): P9989_20415.
